One subsystem of AGORA2 Anaerobaculum hydrogeniformans OS1 ATCC BAA 1850, a genome-scale metabolic model of Anaerobaculum hydrogeniformans OS1 ATCC BAA 1850, version 2.01: 18 reactions and 3 genes.

1. Hydrolysis of L-alanyl-L-aspartate, EC 3.4.11.23
   L-alanyl-L-aspartate + H2O ⇌ L-alanine + L-aspartate  (cytosol)
   Genes: 592015.5.peg.1077 or 592015.5.peg.1550 or 592015.5.peg.1900

2. Hydrolysis of L-alanyl-L-glutamine, EC 3.4.11.23
   L-alanyl-L-glutamine + H2O ⇌ L-alanine + L-glutamine  (cytosol)
   Genes: 592015.5.peg.1077 or 592015.5.peg.1550 or 592015.5.peg.1900

3. Hydrolysis of L-alanyl-L-glutamate, EC 3.4.11.23
   L-alanyl-L-glutamate + H2O ⇌ L-alanine + L-glutamate  (cytosol)
   Genes: 592015.5.peg.1077 or 592015.5.peg.1550 or 592015.5.peg.1900

4. Hydrolysis of L-alanylglycine, EC 3.4.11.23
   L-alanylglycine + H2O ⇌ L-alanine + Glycine  (cytosol)
   Genes: 592015.5.peg.1077 or 592015.5.peg.1550 or 592015.5.peg.1900

5. Hydrolysis of L-alanyl-L-histidine, EC 3.4.11.23
   L-alanyl-L-histidine + H2O ⇌ L-alanine + L-histidine  (cytosol)
   Genes: 592015.5.peg.1077 or 592015.5.peg.1550 or 592015.5.peg.1900

6. Hydrolysis of L-alanyl-L-leucine, EC 3.4.11.23
   L-alanyl-L-leucine + H2O ⇌ L-alanine + L-leucine  (cytosol)
   Genes: 592015.5.peg.1077 or 592015.5.peg.1550 or 592015.5.peg.1900

7. Hydrolysis of L-alanyl-L-threonine, EC 3.4.11.23
   L-alanyl-L-threonine + H2O ⇌ L-alanine + L-threonine  (cytosol)
   Genes: 592015.5.peg.1077 or 592015.5.peg.1550 or 592015.5.peg.1900

8. Hydrolysis of L-methionyl-L-alanine, EC 3.4.11.23
   H2O + L-methionyl-L-alanine ⇌ L-alanine + L-methionine  (cytosol)
   Genes: 592015.5.peg.1077 or 592015.5.peg.1550 or 592015.5.peg.1900

9. Hydrolysis of Glycyl-L-methionine, EC 3.4.11.23
   Glycyl-L-methionine + H2O ⇌ Glycine + L-methionine  (cytosol)
   Genes: 592015.5.peg.1077 or 592015.5.peg.1550 or 592015.5.peg.1900

10. Hydrolysis of Glycyl-L-asparagine, EC 3.4.11.23
   Glycyl-L-asparagine + H2O ⇌ L-asparagine + Glycine  (cytosol)
   Genes: 592015.5.peg.1077 or 592015.5.peg.1550 or 592015.5.peg.1900

11. Hydrolysis of Glycyl-L-aspartate, EC 3.4.11.23
   Glycyl-L-aspartate + H2O ⇌ L-aspartate + Glycine  (cytosol)
   Genes: 592015.5.peg.1077 or 592015.5.peg.1550 or 592015.5.peg.1900

12. Hydrolysis of Glycyl-L-glutamine, EC 3.4.11.23
   Glycyl-L-glutamine + H2O ⇌ L-glutamine + Glycine  (cytosol)
   Genes: 592015.5.peg.1077 or 592015.5.peg.1550 or 592015.5.peg.1900

13. Hydrolysis of Glycyl-L-glutamate, EC 3.4.11.23
   Glycyl-L-glutamate + H2O ⇌ L-glutamate + Glycine  (cytosol)
   Genes: 592015.5.peg.1077 or 592015.5.peg.1550 or 592015.5.peg.1900

14. Hydrolysis of Glycylleucine, EC 3.4.11.2
   Glycylleucine + H2O ⇌ Glycine + L-leucine  (cytosol)
   Genes: 592015.5.peg.1077 or 592015.5.peg.1550 or 592015.5.peg.1900

15. Hydrolysis of Glycylphenylalanine, EC 3.4.11.2
   Glycylphenylalanine + H2O ⇌ Glycine + L-phenylalanine  (cytosol)
   Genes: 592015.5.peg.1077 or 592015.5.peg.1550 or 592015.5.peg.1900

16. Hydrolysis of Prolylglycine, EC 3.4.13.18
   Glycylproline + H2O ⇌ Glycine + L-proline  (cytosol)
   Genes: 592015.5.peg.1077 or 592015.5.peg.1550 or 592015.5.peg.1900

17. Hydrolysis of Glycyl-L-tyrosine, EC 3.4.11.23
   Glycyl-L-tyrosine + H2O ⇌ Glycine + L-tyrosine  (cytosol)
   Genes: 592015.5.peg.1077 or 592015.5.peg.1550 or 592015.5.peg.1900

18. Gly-Cys aminopeptidase
   Gly-Cys + H2O → L-cysteine + Glycine  (cytosol)
   Genes: 592015.5.peg.1077 or 592015.5.peg.1550 or 592015.5.peg.1900

Subsystem: Peptide metabolism